Organism: Mus musculus (translated from human by orthology)
Evidence: text mining, prediction, high-throughput screens or automatic expansion of pathway diagrams; not curated as such by hand

Text-mined or predicted regulation:
- Atf6 (Cyclic AMP-dependent transcription factor ATF-6 alpha) induces transcription of [this gene product] [ExTRI; PMID 17967421, 18664523, 20160352]
- Transcription factors without a cited paper, each regulates transcription of [this gene product]: E2f4 [ARACNe-GTEx, PAZAR, DoRothEA confidence D]; Ep300 [ENCODE-distal, ENCODE-proximal]; Ets1, Fos, Stat1, Tfap2c [PAZAR, DoRothEA confidence D]; Hdac2, Tbp [ENCODE-distal]; Kmt2b [ARACNe-GTEx, ReMap, DoRothEA confidence C]; Six5 [ReMap, DoRothEA confidence D]

Target: Syvn1
Identifier: A0A0R4J1R1